# Nucleocytoplasmic transport - Drechmeria coniospora
KEGG pathway dcon03013
Organism: Drechmeria coniospora (Eukaryotes > Fungi > Ascomycetes > Sordariomycetes)
Genes are placed on KEGG's reference pathway by orthology. The organism may not use every step.
Class: Genetic Information Processing > Translation

Genes:
  DCS_02658 (63715301): (RefSeq) hypothetical protein [K18723]
  DCS_01594 (63714237): (RefSeq) DEAD-like helicase [K18655; EC 5.6.2.7]
  DCS_01647 (63714290): (RefSeq) Poly+ RNA export protein [K14298]
  DCS_07124 (63719767): (RefSeq) Nuclear protein 96 [K14297]
  DCS_05569 (63718212): (RefSeq) hypothetical protein [K14319]
  DCS_05350 (63717993): (RefSeq) ubiquitin-conjugating enzyme E2-18 kDa [K10577]
  DCS_07440 (63720083): (RefSeq) DNA repair protein RAD51 [K14303]
  DCS_06857 (63719500): (RefSeq) protein transport protein SEC13 [K14004]
  DCS_07929 (63720572): (RefSeq) nuclear pore complex protein [K14301]
  DCS_01508 (63714151): (RefSeq) nuclear pore complex subunit [K14300]
  DCS_00379 (63713022): (RefSeq) putative nuclear pore protein [K14299]
  DCS_06034 (63718677): (RefSeq) Elys [K25129]
  DCS_05259 (63717902): (RefSeq) hypothetical protein [K14306]
  DCS_03112 (63715755): (RefSeq) nucleoporin NUP49/NSP49 [K14307]
  DCS_02095 (63714738): (RefSeq) hypothetical protein [K14308]
  DCS_02897 (63715540): (RefSeq) nuclear pore complex subunit Nup192 [K14310]
  DCS_02557 (63715200): (RefSeq) hypothetical protein [K14311]
  DCS_02507 (63715150): (RefSeq) nucleoporin Nup157/170 [K14312]
  DCS_02301 (63714944): (RefSeq) nucleoporin-interacting protein NIC96 [K14309]
  DCS_06132 (63718775): (RefSeq) nuclear envelope protein [K14315]
  DCS_01837 (63714480): (RefSeq) nucleoporin [K18725]
  DCS_05731 (63718374): (RefSeq) uncharacterized protein [K18724]
  DCS_02458 (63715101): (RefSeq) ER membrane protein [K20724]
  DCS_02253 (63714896): (RefSeq) filament-forming protein [K09291]
  DCS_07621 (63720264): (RefSeq) importin alpha subunit [K15042]
  DCS_04961 (63717604): (RefSeq) hypothetical protein [K14293]
  DCS_04060 (63716703): (RefSeq) Armadillo-like helical [K18752]
  DCS_00397 (63713040): (RefSeq) hypothetical protein [K15436]
  DCS_02215 (63714858): (RefSeq) karyopherin Kap123 [K20221]
  DCS_03677 (63716320): (RefSeq) importin beta-3 subunit [K20222]
  DCS_00871 (63713514): (RefSeq) hypothetical protein [K20223]
  DCS_00219 (63712862): (RefSeq) Importin subunit beta-5 [K20224]
  DCS_03751 (63716394): (RefSeq) importin 11 [K25201]
  DCS_07280 (63719923): (RefSeq) exportin-1 [K14290]
  DCS_05669 (63718312): (RefSeq) cas/cse [K18423]
  DCS_01337 (63713980): (RefSeq) hypothetical protein [K14288]
  DCS_01338 (63713981): (RefSeq) hypothetical protein [K14288]
  DCS_08033 (63720676): (RefSeq) Armadillo-type fold protein [K14289]
  DCS_07500 (63720143): (RefSeq) Ran GTPase [K07936]
  DCS_01006 (63713649): (RefSeq) translation elongation factor 1 alpha [K03231]
  DCS_05676 (63718319): (RefSeq) cap binding protein [K12882]
  DCS_02927 (63715570): (RefSeq) nuclear cap binding protein subunit 2 [K12883]
  DCS_00457 (63713100): (RefSeq) nonsense-mediated mRNA decay protein 3 [K07562]
  DCS_05184 (63717827): (RefSeq) RNA-binding protein 8A [K12876]
  DCS_07895 (63720538): (RefSeq) hypothetical protein [K12877]
  DCS_02844 (63715487): (RefSeq) eukaryotic initiation factor 4A-12 [K13025; EC 5.6.2.7]
  DCS_04950 (63717593): (RefSeq) hypothetical protein [K14325]
  DCS_05268 (63717911): (RefSeq) hypothetical protein [K12881]
  DCS_07313 (63719956): (RefSeq) protein mlo3-like protein [K12881]
  DCS_05345 (63717988): (RefSeq) Regulator of nonsense transcripts 1 [K14326; EC 5.6.2.5, 5.6.2.3]
  DCS_00835 (63713478): (RefSeq) nonsense-mediated mRNA decay factor [K14327]
  DCS_02368 (63715011): (RefSeq) hypothetical protein [K14328]
  DCS_04683 (63717326): (RefSeq) mRNA export factor mex67 [K14284]
  DCS_04250 (63716893): (RefSeq) Nuclear transport factor 2 domain containing protein [K14285]
  DCS_00912 (63713555): (RefSeq) ATP-dependent RNA helicase [K12812; EC 5.6.2.7]
  DCS_07398 (63720041): (RefSeq) hypothetical protein [K14294]
  DCS_07821 (63720464): (RefSeq) nuclear matrix protein [K12878]
  DCS_02528 (63715171): (RefSeq) hypothetical protein [K12879]
  DCS_07522 (63720165): (RefSeq) THO complex, subunit 5 [K13174]
  DCS_07958 (63720601): (RefSeq) THO complex subunit 3 [K12880]
